Organism: Pteruthius melanotis. Proteins placed by automatic annotation (unreviewed entries).

Member: 2-(3-amino-3-carboxypropyl)histidine synthase (EC 2.5.1.108). Genes: Dph1 (PTEMEL_R04864, A0A852MY59)
  L-histidyl-[translation elongation factor 2] + S-adenosyl-L-methionine = 2-[(3S)-amino-3-carboxypropyl]-L-histidyl-[translation elongation factor 2] + S-methyl-5'-thioadenosine + H(+) [RHEA:36783]
Other members. Genes: Dph2 (PTEMEL_R01620, A0A852MF90)

Pathway: peptidyl-diphthamide biosynthesis (protein modification) in Pteruthius melanotis.
